L-cysteine biosynthesis in Paecilomyces variotii No. 5

Class: Amino-acid biosynthesis. Proteins placed by automatic annotation (unreviewed entries).

Sub-pathway: L-cysteine from L-homocysteine and L-serine
Step 1 of 2: cystathionine beta-synthase (EC 4.2.1.22). Genes: PVAR5_6981 (V5I4A1)
  L-homocysteine + L-serine = L,L-cystathionine + H2O [RHEA:10112]
